Organism: Manihot esculenta
Source: MapMan bin assignment (MapMan store resource 540)

Genes assigned to this bin (5):
LOC110613761, LOC110615469, LOC110618485, LOC110621702, LOC110624581

MapMan bin: Cytoskeleton organisation > endoplasmic reticulum-cytoskeleton-plasma membrane interface > membrane tethering protein (SYT1)
Identifier: 20.7.1
Parent bin: Cytoskeleton organisation > endoplasmic reticulum-cytoskeleton-plasma membrane interface
